Organism: Coffea canephora
Source: MapMan bin assignment (PLAZA 5.0)

Genes assigned to this bin (2):
- Cc02_g03730
- Cc02_g27570

MapMan bin: Protein homeostasis > proteolysis > metallopeptidase activities > M48 families > zinc metalloprotease (OMA1)
Identifier: 19.4.5.5.3
Parent bin: Protein homeostasis > proteolysis > metallopeptidase activities > M48 families
